MapMan bin: Vesicle trafficking > post-Golgi trafficking > vesicle tethering > TRAPP-III-complex-specific components > component TRAPPC12
Species: Chenopodium quinoa
Database: MapMan bin assignment (PLAZA 5.0)
Identifier: 22.3.4.7.3
Parent bin: Vesicle trafficking > post-Golgi trafficking > vesicle tethering > TRAPP-III-complex-specific components

Genes assigned to this bin (2):
- LOC110717450 (trafficking protein particle complex subunit 12-like)
- LOC110682181 (trafficking protein particle complex subunit 12-like)
